Lipoprotein biosynthesis (signal peptide cleavage) in Flagellimonas sediminis

Class: Protein modification. Proteins placed by automatic annotation (unreviewed entries).

Other members. Genes: lspA (GTK07_00960, A0A6I5KQ98)
